Purine salvage in Zhongshania aliphaticivorans SM-2

Genome GCF_001586255.1 (Gammaproteobacteria); 2 of 5 orthologous groups present.

- XapA, Purine nucleoside phosphorylase (COG0005; EC 2.4.2.1): AZF00_RS07850 (WP_008247641.1, 247 aa)
  (1) a purine D-ribonucleoside + phosphate = a purine nucleobase + alpha-D-ribose 1-phosphate. (2) a purine 2'-deoxy-D-ribonucleoside + phosphate = a purine nucleobase + 2-deoxy-alpha-D-ribose 1-phosphate
- Apt, Adenine/guanine phosphoribosyltransferases (COG0503; EC 2.4.2.7): AZF00_RS11225 (WP_008249346.1, 154 aa)
  AMP + diphosphate = 5-phospho-alpha-D-ribose 1-diphosphate + adenine
Not found in this genome: DeoD (COG0813), HptA (COG0634), Hpt1 (COG2236)
